2-deoxy-D-ribose 1-phosphate degradation in Ceyx cyanopectus

Class: Carbohydrate degradation. Proteins placed by automatic annotation (unreviewed entries).

Sub-pathway: D-glyceraldehyde 3-phosphate and acetaldehyde from 2-deoxy-alpha-D-ribose 1-phosphate
Step 2 of 2: deoxyribose-phosphate aldolase (EC 4.1.2.4). Genes: Dera (CEYCYA_R05130, A0A7L4N8L9)
  2-deoxy-D-ribose 5-phosphate = D-glyceraldehyde 3-phosphate + acetaldehyde [RHEA:12821]
